# Hepatitis C - Hyaena hyaena (striped hyena)
KEGG pathway hhv05160
Organism: Hyaena hyaena (striped hyena) (Eukaryotes > Animals > Mammals > Carnivora)
Genes are placed on KEGG's reference pathway by orthology. The organism may not use every step.
Class: Human Diseases > Infectious disease: viral

## Interactions and regulation (reference wiring, genes placed by orthology)
- Key: -> activation, -| inhibition, => induced expression, =| repressed expression, --- binding, -+- dissociation, ..> indirect effect, -/- lost interaction, ... state change.
- 2-5A -> OAS2/120222964 [OAS]/120233460 [OAS]; RNASEL
- RIGI -> MAVS
- MAVS -> CHUK/IKBKB/IKBKG (indirect effect)
- MAVS --- TRAF3
- TRAF3 -> the complex of TBK1 + IKBKE (indirect effect)
- the complex of TBK1 + IKBKE -> IRF3/IRF7 (phosphorylation)
- IRF3/IRF7 => IFNB1 group (IFNB1, 120223241 [IFNA], 120223242 [IFNA], 120239878 [IFNA]); IFNG; TNF; CXCL10
- CHUK/IKBKB/IKBKG phosphorylates NFKBIA
- NFKB1/RELA -+- NFKBIA
- NFKB1/RELA => TNF; CXCL10
- EIF2AK2 -> 120223785 [IFIT1]; EIF2S1
- EIF2AK2 -> CHUK/IKBKB/IKBKG (phosphorylation)
- 120223785 [IFIT1] -| EIF3E
- TLR3 -> TICAM1
- TICAM1 -> TRAF3; the complex of TRAF6 + RIPK1
- IFNB1 group -> the complex of IFNAR1 + IFNAR2
- the complex of IFNAR1 + IFNAR2 --- JAK1/TYK2
- JAK1/TYK2 -> STAT1/STAT2 (phosphorylation)
- STAT1/STAT2 --- IRF9
- IRF9 => OAS2/120222964 [OAS]/120233460 [OAS]; EIF2AK2; 120223785 [IFIT1]; IRF7; MX1; RSAD2
- SOCS3 -| STAT1/STAT2
- EGF -> EGFR
- EGFR --- GRB2
- GRB2 --- SOS2/SOS1
- SOS2/SOS1 -> HRAS/KRAS/NRAS
- HRAS/KRAS/NRAS -> BRAF/RAF1/ARAF
- BRAF/RAF1/ARAF -> MAP2K1/MAP2K2
- MAP2K1/MAP2K2 -> MAPK1/MAPK3 (phosphorylation)
- PIK3R1 group (PIK3R1, PIK3R2, PIK3CB, PIK3CD, PIK3CA, 120247089 [PIK3R1_2_3]) -> Phosphatidylinositol-3,4,5-trisphosphate
- Phosphatidylinositol-3,4,5-trisphosphate -> AKT3/AKT2/AKT1 (phosphorylation)
- AKT3/AKT2/AKT1 -| GSK3B; BAD; CDKN1A (phosphorylation)
- GSK3B -| CTNNB1
- PPP2R1A group (PPP2R1A, PPP2R1B, PPP2R2C, PPP2R2A, PPP2R2D, PPP2CB, PPP2CA, 120221673 [PPP2R2], 120248361 [PPP2R2]) -| STAT1/STAT2 (indirect effect)
- PIAS1 -| STAT1/STAT2
- YWHAQ group (YWHAQ, YWHAZ, YWHAB, YWHAE, YWHAH, YWHAG) -| BRAF/RAF1/ARAF
- TNF -> TNFRSF1A
- TNFRSF1A --- TRADD
- TRADD -> TRAF2; FADD
- TRAF2 -> CHUK/IKBKB/IKBKG (indirect effect)
- CHUK/IKBKB/IKBKG -> NFKBIA
- FADD -> CASP8
- CASP8 -> BID; CASP3
- BID -> BAX; BAK1
- BAK1 -> 120221184 [CYC] group (120221184 [CYC], 120221556 [CYC], 120224242 [CYC], 120230330 [CYC], 120231297 [CYC], 120232774 [CYC], 120233433 [CYC], 120236951 [CYC], 120247050 [CYC])
- 120221184 [CYC] group -> CASP9
- CASP9 -> CASP3
- BAX -> 120221184 [CYC] group
- TP53 => CDKN1A
- CDKN1A -| CDK2/CDK4/CDK6
- CDK2/CDK4/CDK6 -> RB1
- RB1 -+- E2F1/E2F2/E2F3
- PSME3/120241058 [PSME3] -> the complex of RXRA + NR1H3
- the complex of RXRA + NR1H3 => CCND1; CDK4; MYC
- the complex of RXRA + PPARA => CCND1; CDK4; MYC
- FASLG -> FAS
- FAS -> FADD
- CFLAR -| CASP8
- APAF1 --- CASP9

## Genes
- PIK3CB (120220979): phosphatidylinositol 4,5-bisphosphate 3-kinase catalytic subunit beta isoform [K00922; EC 2.7.1.153]
- PIK3CD (120233608): phosphatidylinositol 4,5-bisphosphate 3-kinase catalytic subunit delta isoform isoform X1 [K00922; EC 2.7.1.153]
- PIK3CA (120246696): phosphatidylinositol 4,5-bisphosphate 3-kinase catalytic subunit alpha isoform [K00922; EC 2.7.1.153]
- RNASEL (120245847): ribonuclease L [K01165]
- APAF1 (120225026): apoptotic protease-activating factor 1 isoform X1 [K02084]
- CDK4 (120248012): cyclin-dependent kinase 4 [K02089; EC 2.7.11.22]
- CDK6 (120247482): cyclin-dependent kinase 6 [K02091; EC 2.7.11.22]
- CTNNB1 (120230647): catenin beta-1 [K02105]
- BAD (120240137): bcl2-associated agonist of cell death [K02158]
- BAX (120243716): apoptosis regulator BAX isoform X1 [K02159]
- CASP3 (120246375): caspase-3 isoform X1 [K02187; EC 3.4.22.56]
- CDK2 (120219963): cyclin-dependent kinase 2 isoform X1 [K02206; EC 2.7.11.22]
- FADD (120233869): FAS-associated death domain protein [K02373]
- NFKB1 (120222817): nuclear factor NF-kappa-B p105 subunit isoform X1 [K02580]
- PIK3R1 (120219997): phosphatidylinositol 3-kinase regulatory subunit alpha isoform X1 [K02649]
- PIK3R2 (120239233): phosphatidylinositol 3-kinase regulatory subunit beta [K02649]
- 120247089: phosphoinositide-3-kinase regulatory subunit alpha/beta/delta [K02649]
- HRAS (120223392): GTPase HRas isoform X1 [K02833]
- RIPK1 (120241444): receptor-interacting serine/threonine-protein kinase 1 [K02861; EC 2.7.11.1]
- GSK3B (120242922): glycogen synthase kinase-3 beta isoform X1 [K03083; EC 2.7.11.26]
- SOS2 (120220282): son of sevenless homolog 2 isoform X1 [K03099]
- SOS1 (120244628): son of sevenless homolog 1 isoform X1 [K03099]
- TNF (120221913): tumor necrosis factor [K03156]
- TNFRSF1A (120221151): tumor necrosis factor receptor superfamily member 1A isoform X1 [K03158]
- TRADD (120223347): tumor necrosis factor receptor type 1-associated DEATH domain protein isoform X1 [K03171]
- TRAF2 (120226445): TNF receptor-associated factor 2 [K03173; EC 2.3.2.27]
- TRAF3 (120244583): TNF receptor-associated factor 3 isoform X1 [K03174]
- TRAF6 (120232555): TNF receptor-associated factor 6 [K03175; EC 2.3.2.27]
- EIF2S1 (120237420): eukaryotic translation initiation factor 2 subunit 1 [K03237]
- EIF3E (120224122): eukaryotic translation initiation factor 3 subunit E [K03250]
- PPP2R1A (120222367): serine/threonine-protein phosphatase 2A 65 kDa regulatory subunit A alpha isoform [K03456]
- PPP2R1B (120229915): serine/threonine-protein phosphatase 2A 65 kDa regulatory subunit A beta isoform isoform X1 [K03456]
- 120221673: uncharacterized protein LOC120221673 [K04354]
- PPP2R2C (120231861): protein phosphatase 2, regulatory subunit B, gamma [K04354]
- PPP2R2A (120244090): serine/threonine-protein phosphatase 2A 55 kDa regulatory subunit B alpha isoform isoform X1 [K04354]
- PPP2R2D (120245371): LOW QUALITY PROTEIN: serine/threonine-protein phosphatase 2A 55 kDa regulatory subunit B delta isoform [K04354]
- 120248361: serine/threonine-protein phosphatase 2A 55 kDa regulatory subunit B beta isoform [K04354]
- EGF (120236138): pro-epidermal growth factor isoform X1 [K04357]
- EGFR (120238884): epidermal growth factor receptor isoform X1 [K04361; EC 2.7.10.1]
- GRB2 (120228194): growth factor receptor-bound protein 2 [K04364]
- BRAF (120232948): serine/threonine-protein kinase B-raf isoform X1 [K04365; EC 2.7.11.1]
- RAF1 (120231327): RAF proto-oncogene serine/threonine-protein kinase isoform X1 [K04366; EC 2.7.11.1]
- MAP2K1 (120221655): dual specificity mitogen-activated protein kinase kinase 1 [K04368; EC 2.7.12.2]
- MAP2K2 (120242086): dual specificity mitogen-activated protein kinase kinase 2 [K04369; EC 2.7.12.2]
- MAPK1 (120238830): mitogen-activated protein kinase 1 isoform X1 [K04371; EC 2.7.11.24]
- MAPK3 (120242212): mitogen-activated protein kinase 3 isoform X1 [K04371; EC 2.7.11.24]
- MYC (120240874): myc proto-oncogene protein [K04377]
- PPP2CB (120223033): serine/threonine-protein phosphatase 2A catalytic subunit beta isoform [K04382; EC 3.1.3.16]
- PPP2CA (120238508): serine/threonine-protein phosphatase 2A catalytic subunit alpha isoform [K04382; EC 3.1.3.16]
- FASLG (120224200): tumor necrosis factor ligand superfamily member 6 [K04389]
- FAS (120223778): tumor necrosis factor receptor superfamily member 6 [K04390]
- CASP8 (120220675): caspase-8 [K04398; EC 3.4.22.61]
- CASP9 (120229837): caspase-9 isoform X1 [K04399; EC 3.4.22.62]
- TP53 (120231386): cellular tumor antigen p53 isoform X1 [K04451]
- AKT3 (120235277): RAC-gamma serine/threonine-protein kinase [K04456; EC 2.7.11.1]
- AKT2 (120244696): RAC-beta serine/threonine-protein kinase [K04456; EC 2.7.11.1]
- AKT1 (120247774): RAC-alpha serine/threonine-protein kinase [K04456; EC 2.7.11.1]
- CHUK (120243217): inhibitor of nuclear factor kappa-B kinase subunit alpha isoform X1 [K04467; EC 2.7.11.10]
- CCND1 (120233874): G1/S-specific cyclin-D1 [K04503]
- IFNG (120240808): interferon gamma [K04687]
- STAT3 (120248434): signal transducer and activator of transcription 3 isoform X1 [K04692]
- IRF9 (120247003): interferon regulatory factor 9 isoform X1 [K04693]
- SOCS3 (120228297): suppressor of cytokine signaling 3 [K04696]
- PIAS1 (120221776): E3 SUMO-protein ligase PIAS1 isoform X1 [K04706; EC 2.3.2.-]
- CFLAR (120220695): CASP8 and FADD-like apoptosis regulator isoform X1 [K04724]
- BID (120243781): BH3-interacting domain death agonist isoform X1 [K04726]
- NFKBIA (120248609): NF-kappa-B inhibitor alpha [K04734]
- RELA (120240185): transcription factor p65 [K04735]
- IFNAR1 (120229314): interferon alpha/beta receptor 1 [K05130]
- IFNAR2 (120229615): interferon alpha/beta receptor 2 [K05131]
- TLR3 (120237778): toll-like receptor 3 [K05401]
- TBK1 (120233179): serine/threonine-protein kinase TBK1 isoform X1 [K05410; EC 2.7.11.10]
- IRF3 (120244065): interferon regulatory factor 3 [K05411]
- 120223241: interferon alpha-like [K05414]
- 120223242: interferon alpha-like [K05414]
- 120239878: interferon alpha-like [K05414]
- IFNB1 (120239877): interferon beta [K05415]
- TICAM1 (120242077): TIR domain-containing adapter molecule 1 [K05842]
- CLDN17 (120221800): claudin-17 [K06087]
- CLDN8 (120221808): claudin-8 [K06087]
- CLDN18 (120222408): claudin-18 isoform X1 [K06087]
- CLDN23 (120223008): claudin-23 [K06087]
- CLDN25 (120229860): putative claudin-25 [K06087]
- CLDN14 (120230088): claudin-14 [K06087]
- CLDN7 (120231408): claudin-7 [K06087]
- CLDN2 (120232650): claudin-2 [K06087]
- CLDN20 (120233036): claudin-20 [K06087]
- CLDN1 (120233098): claudin-1 [K06087]
- CLDN16 (120233100): LOW QUALITY PROTEIN: claudin-16 [K06087]
- 120233120: putative claudin-24 [K06087]
- CLDN34 (120233143): claudin-34 [K06087]
- CLDN11 (120234590): claudin-11 [K06087]
- CLDN19 (120236075): claudin-19 [K06087]
- 120238583: claudin-6-like [K06087]
- CLDN5 (120238807): claudin-5 [K06087]
- CLDN4 (120239279): claudin-4 [K06087]
- CLDN15 (120239295): claudin-15 isoform X1 [K06087]
- CLDN3 (120239318): claudin-3 [K06087]
- CLDN10 (120240855): claudin-10 isoform X1 [K06087]
- CLDN6 (120241499): claudin-6 [K06087]
- CLDN9 (120241566): claudin-9 [K06087]
- CLDN12 (120243793): claudin-12 [K06087]
- 120244278: LOW QUALITY PROTEIN: putative claudin-24 [K06087]
- CLDN22 (120244279): claudin-22 [K06087]
- 120247343: claudin-4 [K06087]
- OCLN (120247935): occludin [K06088]
- 120226900: CD81 antigen-like [K06508]
- CD81 (120233929): CD81 antigen [K06508]
- RB1 (120220837): retinoblastoma-associated protein [K06618]
- E2F3 (120235248): transcription factor E2F3 isoform X1 [K06620]
- CDKN1A (120233834): cyclin-dependent kinase inhibitor 1 [K06625]
- YWHAE (120245536): 14-3-3 protein epsilon [K06630]
- 120241058: proteasome activator complex subunit 3-like [K06698]
- PSME3 (120248430): proteasome activator complex subunit 3 isoform X1 [K06698]
- IKBKB (120233999): inhibitor of nuclear factor kappa-B kinase subunit beta [K07209; EC 2.7.11.10]
- IKBKG (120226622): NF-kappa-B essential modulator [K07210]
- IKBKE (120228866): inhibitor of nuclear factor kappa-B kinase subunit epsilon isoform X1 [K07211; EC 2.7.11.10]
- PPARA (120233859): peroxisome proliferator-activated receptor alpha [K07294]
- KRAS (120223531): GTPase KRas [K07827]
- NRAS (120243068): GTPase NRas [K07828]
- RXRA (120247307): retinoic acid receptor RXR-alpha [K08524]
- NR1H3 (120228478): oxysterols receptor LXR-alpha isoform X1 [K08536]
- 120221184: cytochrome c [K08738]
- 120221556: cytochrome c [K08738]
- 120224242: cytochrome c [K08738]
- 120230330: cytochrome c [K08738]
- 120231297: cytochrome c [K08738]
- 120232774: cytochrome c [K08738]
- 120233433: cytochrome c [K08738]
- 120236951: cytochrome c [K08738]
- 120247050: cytochrome c [K08738]
- ARAF (120219872): serine/threonine-protein kinase A-Raf [K08845; EC 2.7.11.1]
- E2F2 (120232903): transcription factor E2F2 [K09389]
- IRF7 (120223400): interferon regulatory factor 7 [K09447]
- JAK1 (120232606): tyrosine-protein kinase JAK1 [K11217; EC 2.7.10.2]
- TYK2 (120244482): non-receptor tyrosine-protein kinase TYK2 isoform X1 [K11219; EC 2.7.10.2]
- STAT1 (120233455): signal transducer and activator of transcription 1-alpha/beta [K11220]
- STAT2 (120219936): signal transducer and activator of transcription 2 isoform X1 [K11221]
- LDLR (120244466): low-density lipoprotein receptor [K12473]
- RIGI (120241719): antiviral innate immune response receptor RIG-I isoform X1 [K12646; EC 5.6.2.6]
- MAVS (120225772): mitochondrial antiviral-signaling protein isoform X1 [K12648]
- CXCL10 (120231068): C-X-C motif chemokine 10 [K12671]
- SCARB1 (120239051): scavenger receptor class B member 1 isoform X1 [K13885]
- BAK1 (120238211): bcl-2 homologous antagonist/killer isoform X1 [K14021]
- 120222964: 2'-5'-oligoadenylate synthase 3-like [K14216; EC 2.7.7.84]
- OAS2 (120233382): LOW QUALITY PROTEIN: 2'-5'-oligoadenylate synthase 2 [K14216; EC 2.7.7.84]
- 120233460: 2'-5'-oligoadenylate synthase 1-like [K14216; EC 2.7.7.84]
- 120223785: interferon-induced protein with tetratricopeptide repeats 1 [K14217]
- MX1 (120230092): interferon-induced GTP-binding protein Mx [K14754]
- RSAD2 (120241904): radical S-adenosyl methionine domain-containing protein 2 [K15045]
- EIF2AK2 (120248750): LOW QUALITY PROTEIN: interferon-induced, double-stranded RNA-activated protein kinase [K16195; EC 2.7.11.1]
- YWHAQ (120231148): 14-3-3 protein theta [K16197]
- YWHAZ (120232842): 14-3-3 protein zeta/delta [K16197]
- YWHAB (120242603): 14-3-3 protein beta/alpha [K16197]
- YWHAH (120227869): 14-3-3 protein eta [K16198]
- YWHAG (120239308): 14-3-3 protein gamma [K16198]
- E2F1 (120242807): transcription factor E2F1 [K17454]
